Organism: Changchengzhania lutea SM1355, genome GCF_006974145.1 (Bacteroidota); 5 of 27 orthologous groups of one pathway present.

- GspD, Type II/type III secretion systems/type IV pilus secretin GspD/PulD/PilQ/YscC/InvG/EscC/HrcC,GspD/ SctC family (COG1450): FAF07_RS14110 (WP_142785713.1, 732 aa)
- GspE, Type II secretion system/type IV pilus assembly ATPase GspE/PulE/PilB (COG2804): FAF07_RS14115 (WP_142785714.1, 468 aa)
- GspF, Type II secretion system/type IV pilus membrane platform protein GspF/PulF/PilC (COG1459): FAF07_RS14200 (WP_142785730.1, 377 aa)
- PulJ, Type II secretion system protein PulJ/XcpW (COG4795): FAF07_RS14195 (WP_246067710.1, 154 aa)
- PilF, Type IV pilus assembly pilotin PilF, contains TPR repeats (COG3063): FAF07_RS01540 (WP_142783443.1, 462 aa), FAF07_RS02500 (WP_246067754.1, 429 aa), FAF07_RS03235 (WP_142783760.1, 576 aa), FAF07_RS13635 (WP_142785631.1, 687 aa), FAF07_RS17150 (WP_142786274.1, 363 aa)
Not found in this genome: EpsS (COG6003), FimT (COG4970), GspC (COG3031), GspL (COG4972), GspM (COG3166), GspN (COG6001), GspO (COG1989), GspO (COG2165), GspS (COG6002), ComE (COG4796), PilO (COG3167), FimV (COG3170), PilA (COG4969), PilE (COG4968), PilJ (COG6004), PilT (COG2805), PilV (COG4967), PilW (COG4966), PilX (COG4726), PilY1 (COG3419), PilX2 (COG6006), PilY2 (COG6005)

Pathway or system: Type II secretion/Type IV pili.
